L-lysine biosynthesis via DAP pathway in Paraglaciecola arctica BSs20135

Class: Amino-acid biosynthesis. Proteins placed by automatic annotation (unreviewed entries).

Sub-pathway: (S)-tetrahydrodipicolinate from L-aspartate
Step 1 of 4: aspartate kinase (EC 2.7.2.4). Genes: lysC (GARC_4221, K6YWP8)
  L-aspartate + ATP = 4-phospho-L-aspartate + ADP [RHEA:23776]
Step 1 of 4: aspartate kinase (EC 2.7.2.4); homoserine dehydrogenase (EC 1.1.1.3). Genes: thrA (GARC_2718, K6YSL3)
  L-aspartate + ATP = 4-phospho-L-aspartate + ADP [RHEA:23776]
  L-homoserine + NADP(+) = L-aspartate 4-semialdehyde + NADPH + H(+) [RHEA:15761]
  L-homoserine + NAD(+) = L-aspartate 4-semialdehyde + NADH + H(+) [RHEA:15757]
Step 2 of 4: aspartate-semialdehyde dehydrogenase (EC 1.2.1.11). Genes: asd (GARC_0543, K6XA76)
  L-aspartate 4-semialdehyde + phosphate + NADP(+) = 4-phospho-L-aspartate + NADPH + H(+) [RHEA:24284]
Step 3 of 4: 4-hydroxy-tetrahydrodipicolinate synthase (EC 4.3.3.7). Genes: dapA (GARC_1343, K6XCH8), dapA (GARC_1889, K6Y4J9)
  L-aspartate 4-semialdehyde + pyruvate = (2S,4S)-4-hydroxy-2,3,4,5-tetrahydrodipicolinate + H2O + H(+) [RHEA:34171]
Step 4 of 4: 4-hydroxy-tetrahydrodipicolinate reductase (EC 1.17.1.8). Genes: dapB (GARC_0249, K6Y007)
  (S)-2,3,4,5-tetrahydrodipicolinate + NAD(+) + H2O = (2S,4S)-4-hydroxy-2,3,4,5-tetrahydrodipicolinate + NADH + H(+) [RHEA:35323]
  (S)-2,3,4,5-tetrahydrodipicolinate + NADP(+) + H2O = (2S,4S)-4-hydroxy-2,3,4,5-tetrahydrodipicolinate + NADPH + H(+) [RHEA:35331]

Sub-pathway: LL-2,6-diaminopimelate from (S)-tetrahydrodipicolinate (succinylase route)
Step 1 of 3: 2,3,4,5-tetrahydropyridine-2,6-dicarboxylate N-succinyltransferase (EC 2.3.1.117). Genes: dapD (GARC_0483, K6Z1Y1)
  (S)-2,3,4,5-tetrahydrodipicolinate + succinyl-CoA + H2O = (S)-2-succinylamino-6-oxoheptanedioate + CoA [RHEA:17325]
Step 3 of 3: succinyl-diaminopimelate desuccinylase (EC 3.5.1.18). Genes: dapE (GARC_5128, K6YZ80)
  N-succinyl-(2S,6S)-2,6-diaminopimelate + H2O = (2S,6S)-2,6-diaminopimelate + succinate [RHEA:22608]

Sub-pathway: DL-2,6-diaminopimelate from LL-2,6-diaminopimelate
Step 1 of 1: diaminopimelate epimerase (EC 5.1.1.7). Genes: dapF (GARC_3064, K6YPC1)
  (2S,6S)-2,6-diaminopimelate = meso-2,6-diaminopimelate [RHEA:15393]

Sub-pathway: L-lysine from DL-2,6-diaminopimelate
Step 1 of 1: diaminopimelate decarboxylase (EC 4.1.1.20). Genes: lysA (GARC_1966, K6YQN1), lysA (GARC_3065, K6YTJ5)
  meso-2,6-diaminopimelate + H(+) = L-lysine + CO2 [RHEA:15101]
